Pathway: Butanoate metabolism - Anoxybacillus flavithermus
KEGG pathway afl00650
Organism: Anoxybacillus flavithermus (Prokaryotes > Bacteria > Bacilli > Anoxybacillus)
Derived from the reference map by orthology, which does not show that the pathway is active here.
Class: Metabolism > Carbohydrate metabolism

Reactions
- Acetyl-CoA <=> Acetoacetyl-CoA. 2 Acetyl-CoA <=> CoA + Acetoacetyl-CoA (R00238, EC 2.3.1.9). Catalysed by acetyl-CoA C-acetyltransferase: mmgA (Aflv_2739).
- (S)-3-Hydroxy-3-methylglutaryl-CoA => Acetoacetate + Acetyl-CoA. (S)-3-Hydroxy-3-methylglutaryl-CoA <=> Acetyl-CoA + Acetoacetate (R01360, EC 4.1.3.4). Catalysed by hydroxymethylglutaryl-CoA lyase: Aflv_0183.
- 4-Aminobutanoate <=> Succinate semialdehyde. 4-Aminobutanoate + 2-Oxoglutarate <=> Succinate semialdehyde + L-Glutamate (R01648, EC 2.6.1.19). Catalysed by 4-aminobutyrate aminotransferase / (S)-3-amino-2-methylpropionate transaminase / 5-aminovalerate transaminase: gabT (Aflv_1242).
- Acetoacetate => Acetoacetyl-CoA. ATP + Acetoacetate + CoA <=> AMP + Diphosphate + Acetoacetyl-CoA (R01357, EC 6.2.1.16). Catalysed by acetoacetyl-CoA synthetase: acsA (Aflv_1278).
- Succinate <=> Fumarate. Quinone + Succinate <=> Hydroquinone + Fumarate (R02164, EC 1.3.5.1). Catalysed by succinate dehydrogenase flavoprotein subunit: sdhA (Aflv_0581); succinate dehydrogenase iron-sulfur subunit: sdhB (Aflv_0582); succinate dehydrogenase cytochrome b subunit: sdhC (Aflv_0580).
- Pyruvate => Acetyl-CoA. Acetyl-CoA + Formate <=> CoA + Pyruvate (R00212, EC 2.3.1.54). Catalysed by formate C-acetyltransferase: Aflv_2793.
- Pyruvate => (S)-2-Acetolactate. (S)-2-Acetolactate + CO2 <=> 2 Pyruvate (R00226, EC 2.2.1.6). Catalysed by acetolactate synthase I/II/III large subunit: Aflv_0220, ilvB (Aflv_0591), ilvB (Aflv_1245); acetolactate synthase I/III small subunit: ilvH (Aflv_0592).
- Pyruvate => Acetyl-CoA. 2 Reduced ferredoxin + Acetyl-CoA + CO2 + 2 H+ <=> 2 Oxidized ferredoxin + Pyruvate + CoA (R01196, EC 1.2.7.11). Catalysed by 2-oxoglutarate/2-oxoacid ferredoxin oxidoreductase subunit alpha: Aflv_1525; 2-oxoglutarate/2-oxoacid ferredoxin oxidoreductase subunit beta: Aflv_1524.
- Butanal => Butanoyl-CoA. Butanal + CoA + NAD+ <=> Butanoyl-CoA + NADH + H+ (R01172, EC 1.2.1.10). Catalysed by acetaldehyde dehydrogenase / alcohol dehydrogenase: Aflv_2814.
- Butanoyl-CoA <=> Butanoylphosphate. Butanoyl-CoA + Orthophosphate <=> CoA + Butanoylphosphate (R01174, EC 2.3.1.19). Catalysed by phosphate butyryltransferase: ptb (Aflv_0958).
- Butanoyl-CoA => Crotonoyl-CoA. Butanoyl-CoA + FAD <=> FADH2 + Crotonoyl-CoA (R01175, EC 1.3.8.1). Catalysed by butyryl-CoA dehydrogenase: acdA (Aflv_2736).
- Butanoic acid <=> Butanoylphosphate. ATP + Butanoic acid <=> ADP + Butanoylphosphate (R01688, EC 2.7.2.7). Catalysed by butyrate kinase: buk (Aflv_0960).
- Crotonoyl-CoA <=> (S)-3-Hydroxybutanoyl-CoA. (S)-3-Hydroxybutanoyl-CoA <=> Crotonoyl-CoA + H2O (R03026, EC 4.2.1.150). Catalysed by short-chain-enoyl-CoA hydratase: Aflv_0184.
- (S)-3-Hydroxybutanoyl-CoA <=> Acetoacetyl-CoA. (S)-3-Hydroxybutanoyl-CoA + NADP+ <=> Acetoacetyl-CoA + NADPH + H+ (R01976, EC 1.1.1.157). Catalysed by 3-hydroxybutyryl-CoA dehydrogenase: mmgB (Aflv_1513), mmgB (Aflv_2738).
